Transport in Clostridium pacaense
Subsystem of 1917870.4 (emmamglass/ProbioticsAndWomensHealth), a genome-scale metabolic model of Clostridium pacaense. It holds 44 reactions.
The model file names no subsystems; reactions are grouped by the subsystem or pathway that their identifiers have in BiGG, VMH, KEGG or MetaCyc, so a group may be only a fragment of its pathway.

1. Cotransport of L-phenylalanine and H+
   2 L-Phenylalanine [extracellular] + 2 H+ [extracellular] ⇌ 2 L-Phenylalanine [cytosol] + 2 H+ [cytosol]

2. Monosaccharide-Transporting Atpase, EC 3.6.3.17
   Thyminose [extracellular] + H2O [extracellular] + ATP [cytosol] → ADP [cytosol] + Phosphate [cytosol] + H+ [cytosol] + Thyminose [cytosol]

3. Trans-Rxnavi-26433.Ce.Brachyexp.2-Deoxyribose_2-Deoxyribose
   Thyminose [extracellular] ⇌ Thyminose [cytosol]

4. nitrate transport in via proton symport
   Nitrate [extracellular] + H+ [extracellular] ⇌ H+ [cytosol] + Nitrate [cytosol]

5. Cotransport of L-histidine and H+
   2 L-Histidine [extracellular] + 2 H+ [extracellular] ⇌ 2 H+ [cytosol] + 2 L-Histidine [cytosol]

6. deoxycytidine transport via diffusion (extracellular to periplasm)
   Deoxycytidine [extracellular] ⇌ Deoxycytidine [cytosol]

7. -
   L-Glutamate [extracellular] + L-Proline [extracellular] ⇌ L-Glutamate [cytosol] + L-Proline [cytosol]

8. aspartate-glutamate peroxisomal shuttle
   L-Glutamate [extracellular] + L-Aspartate [extracellular] ⇌ L-Glutamate [cytosol] + L-Aspartate [cytosol]

9. Pantothenate transport via diffusion (extracellular to periplasm)
   PAN [extracellular] ⇌ PAN [cytosol]

10. nitrite Reductase (Menaquinole-8, periplasm)
   Nitrite [extracellular] + 3 Menaquinol 8 [extracellular] + H+ [extracellular] → 3 Menaquinone 8 [cytosol] + 2 H2O [cytosol] + NH3 [cytosol]

11. Trithionate Reductase
   Trithionate [extracellular] + Menaquinol 8 [extracellular] ⇌ Sulfite [cytosol] + H2S2O3 [cytosol] + Menaquinone 8 [cytosol]

12. Cotransport of L-leucine and H+
   2 L-Leucine [extracellular] + 2 H+ [extracellular] ⇌ 2 H+ [cytosol] + 2 L-Leucine [cytosol]

13. cobalt (Co+2) transport out via proton antiport (periplasm)
   H+ [extracellular] + Co2+ [extracellular] ⇌ H+ [cytosol] + Co2+ [cytosol]

14. L-threonine transport via diffusion (extracellular to periplasm)
   L-Threonine [extracellular] ⇌ L-Threonine [cytosol]

15. sulfate transport via sodium symport
   Sulfate [extracellular] + 2 Na+ [extracellular] ⇌ Sulfate [cytosol] + 2 Na+ [cytosol]

16. adenosine transport via diffusion (extracellular to periplasm)
   Adenosine [extracellular] ⇌ Adenosine [cytosol]

17. Thiamine transport via diffusion (extracellular to periplasm)
   Thiamin [extracellular] ⇌ Thiamin [cytosol]

18. Chloride/Proton Antiport
   2 Cl- [extracellular] + H+ [extracellular] ⇌ H+ [cytosol] + 2 Cl- [cytosol]

19. Biotin ABC transporter
   BIOT [extracellular] + H2O [extracellular] + ATP [cytosol] → ADP [cytosol] + Phosphate [cytosol] + H+ [cytosol] + BIOT [cytosol]

20. calcium (Ca+2) transport via diffusion (extracellular to periplasm)
   Ca2+ [extracellular] ⇌ Ca2+ [cytosol]

21. Light_rxn_1
   2 NADPH [cytosol] + O2 [cytosol] + 14 H+ [cytosol] → 2 H2O [extracellular] + 2 NADP [cytosol] + 12 H+ [extracellular]

22. Folate Transport Via Proton Simport
   Folate [extracellular] + H+ [extracellular] ⇌ H+ [cytosol] + Folate [cytosol]

23. tryptophan uptake
   L-Tryptophan [extracellular] ⇌ L-Tryptophan [cytosol]

24. Nicotinamide Transport
   Nicotinamide [extracellular] ⇌ Nicotinamide [cytosol]

25. Cotransport of L-methionine and H+
   2 L-Methionine [extracellular] + 2 H+ [extracellular] ⇌ 2 L-Methionine [cytosol] + 2 H+ [cytosol]

26. manganese transport in via proton symport, EC 2.A.55.-.-
   Mn2+ [extracellular] + H+ [extracellular] ⇌ Mn2+ [cytosol] + H+ [cytosol]

27. Pyridoxine active transporter
   H2O [cytosol] + ATP [cytosol] + Pyridoxol [extracellular] → ADP [cytosol] + Phosphate [cytosol] + H+ [cytosol] + Pyridoxol [cytosol]

28. L-tyrosine transport via diffusion (extracellular to periplasm)
   L-Tyrosine [extracellular] ⇌ L-Tyrosine [cytosol]

29. Cotransport of L-cysteine and H+
   2 H+ [extracellular] + 2 L-Cysteine [extracellular] ⇌ 2 H+ [cytosol] + 2 L-Cysteine [cytosol]

30. Mg2+-Importing Atpase, EC 3.6.3.2, 7.2.2.m
   Mg [extracellular] + H2O [extracellular] + ATP [cytosol] → ADP [cytosol] + Phosphate [cytosol] + H+ [cytosol] + Mg [cytosol]

31. JM_Cre_733
   Oxaloacetate [extracellular] + H+ [extracellular] + Citrate [extracellular] ⇌ Oxaloacetate [cytosol] + H+ [cytosol] + Citrate [cytosol]

32. Riboflavin permease
   Riboflavin [extracellular] ⇌ Riboflavin [cytosol]

33. Light_rxn_2
   3 ADP [cytosol] + 3 Phosphate [extracellular] + 14 H+ [extracellular] ⇌ 3 H2O [cytosol] + 3 ATP [cytosol] + 11 H+ [cytosol]

34. Trans-Rxnbwi-115362.Ce.Maizeexp.Val_Val
   L-Valine [extracellular] ⇌ L-Valine [cytosol]

35. TRANS-RXN-227.cm
   Citrulline [extracellular] ⇌ Citrulline [cytosol]

36. Atp Phosphohydrolase (Polar-Amino-Acid-Importing), EC 3.6.3.21
   L-Lysine [extracellular] + H2O [extracellular] + ATP [cytosol] → ADP [cytosol] + Phosphate [cytosol] + L-Lysine [cytosol] + H+ [cytosol]

37. L-asparagine transport via ABC system (periplasm), EC 3.6.3.21
   H2O [extracellular] + ATP [cytosol] + L-Asparagine [extracellular] → ADP [cytosol] + Phosphate [cytosol] + H+ [cytosol] + L-Asparagine [cytosol]

38. Cotransport of L-glycine and H+
   2 Glycine [extracellular] + 2 H+ [extracellular] ⇌ 2 Glycine [cytosol] + 2 H+ [cytosol]

39. Cotransport of L-serine and H+
   2 L-Serine [extracellular] + 2 H+ [extracellular] ⇌ 2 L-Serine [cytosol] + 2 H+ [cytosol]

40. Glucose dehydrogenase (ubiquinone-8 as acceptor) (periplasm)
   Ubiquinone-8 [extracellular] + H2O [extracellular] + D-Glucose [extracellular] → Ubiquinol-8 [cytosol] + H+ [cytosol] + GLCN [cytosol]

41. Cotransport of L-alanine and H+
   2 L-Alanine [extracellular] + 2 H+ [extracellular] ⇌ 2 L-Alanine [cytosol] + 2 H+ [cytosol]

42. sodium independent glutamine/arginine exchange
   L-Arginine [extracellular] + L-Glutamine [extracellular] ⇌ L-Arginine [cytosol] + L-Glutamine [cytosol]

43. Nonpolar-Amino-Acid-Transporting Atpase, EC 3.6.3.22
   L-Isoleucine [extracellular] + H2O [extracellular] + ATP [cytosol] → ADP [cytosol] + Phosphate [cytosol] + H+ [cytosol] + L-Isoleucine [cytosol]

44. NADH dehydrogenase (ubiquinone-8 & 3.5 protons)
   10 NADH [cytosol] + 45 H+ [extracellular] + 10 Ubiquinone-8 [extracellular] ⇌ 10 NAD [cytosol] + 35 H+ [cytosol] + 10 Ubiquinol-8 [cytosol]